GDP-glucose biosynthesis

Organism: Zea mays Ki11
Source: MaizeGDB_E2P2_Ki11 E2P2 pathway table (computationally predicted pathway/genome database)

Identifier: PWY-5661
Pathway class: GDP-sugar Biosynthesis
Evidence in the reference record: experimental
References: PMID 13876631

Summary (from the reference record of this pathway):
About 50 different nucleoside diphosphate sugars have been isolated, and many of these have been shown to be intermediates in the biosynthesis of various types of complex carbohydrates [PMID 11082198]. These substances and the enzymes involved in their synthesis, i.e., the nueleoside diphosphate sugar pyrophosphorylases, have been found in many organisms, including microorganisms, plants and animals [PMID 6034677, 4880218, 4891956]. The biological synthesis of GDP-α-D-glucose was first described in 1961 in bovine mammary gland [PMID 13876631]. The authors found that it was synthesized from GTP and α-D-glucose 1-phosphate by the enzyme glucose-1-phosphate guanylyltransferase, which they partially purified. A similar enzyme was partially purified from human mast cell tumors [PMID 6034677]. That enzyme also had GDP-D-mannose pyrophosphorylase activity. Surprisingly, no further work has focused on this enzyme since the 1967 publication. A dimeric GDP-D-mannose pyrophosphorylase (EC 2.7.7.13) has been purified from pig liver, and was shown to have higher activity with GDP-α-D-glucose (assayed in the reverse direction) than with GDP-α-D-mannose [PMID 7688733]. The purified small subunit from that enzyme was able to catalyze the GDP-D-mannose pyrophosphorylase activity on its own, but had no activity with α-D-glucose 1-phosphate, prompting the authors to suggest that the (uncharacterized) large subunit may be responsible for the GDP-D-glucose pyrophosphorylase activity. This hypothesis has not been tested yet [PMID 11082198].

Reactions in order:
1. D-glucopyranose + ATP => D-glucopyranose 6-phosphate + ADP + H+ (EC 2.7.1.1, 2.7.1.2; GLUCOKIN-RXN)
   enzyme: hexokinase, encoded by Zm00030ab076400, Zm00030ab113000, Zm00030ab121080, Zm00030ab141590, Zm00030ab153540, Zm00030ab154530, Zm00030ab284320, Zm00030ab285900, Zm00030ab294610, Zm00030ab356280, Zm00030ab365810, Zm00030ab385650, Zm00030ab431140
2. D-glucopyranose 6-phosphate <=> α-D-glucopyranose 1-phosphate (EC 5.4.2.2; PHOSPHOGLUCMUT-RXN)
   enzyme: phosphoglucomutase (alpha-D-glucose-1,6-bisphosphate-dependent), encoded by Zm00030ab055240, Zm00030ab159930, Zm00030ab217440, Zm00030ab307430, Zm00030ab310090
3. H+ + α-D-glucopyranose 1-phosphate + GTP => GDP-α-D-glucose + diphosphate (EC 2.7.7.34; 2.7.7.34-RXN)
   no enzyme is linked to this step in the database

Genes (18): Zm00030ab076400, Zm00030ab113000, Zm00030ab121080, Zm00030ab141590, Zm00030ab153540, Zm00030ab154530, Zm00030ab284320, Zm00030ab285900, Zm00030ab294610, Zm00030ab356280, Zm00030ab365810, Zm00030ab385650, Zm00030ab431140, Zm00030ab055240, Zm00030ab159930, Zm00030ab217440, Zm00030ab307430, Zm00030ab310090
